Organism: Rattus norvegicus (translated from human by orthology)
Evidence: text mining, prediction, high-throughput screens or automatic expansion of pathway diagrams; not curated as such by hand

Text-mined or predicted regulation:
1. Transcription factors without a cited paper, each regulates transcription of [this gene product]: A0A8I5ZMQ8, A6KC47, Egr1, Mitf, Tfap2c [PAZAR, DoRothEA confidence D]; F7EYG9 [ENCODE-proximal]; Myc [RegNetwork, TRED, DoRothEA confidence D]

Target: Tymp
Identifier: Q5FVR2
Protein name: Thymidine phosphorylase